Organism: Adhaeribacter arboris. Proteins placed by automatic annotation (unreviewed entries).

Sub-pathway: FAD from FMN
Step 1 of 1: FAD synthase (EC 2.7.7.2); riboflavin kinase (EC 2.7.1.26). Genes: AHMF7605_09585 (A0A2T2YE19)
  FMN + ATP + H(+) = FAD + diphosphate [RHEA:17237]
  riboflavin + ATP = FMN + ADP + H(+) [RHEA:14357]

Pathway: FAD biosynthesis (cofactor biosynthesis) in Adhaeribacter arboris.
